Propanoate metabolism - Vibrio nigripulchritudo
KEGG pathway vni00640
Organism: Vibrio nigripulchritudo (Prokaryotes > Bacteria > other Gammaproteobacteria > Vibrio)
Genes are placed on KEGG's reference pathway by orthology. The organism may not use every step.
Class: Metabolism > Carbohydrate metabolism

[Dimethylsulfoniopropionate (DMSP) degradation, cleavage pathway, DMSP => acetyl-CoA (module M00991, partly present)]
(1) S,S-Dimethyl-beta-propiothetin => Dimethyl sulfide + 3-Hydroxypropanoate. Reaction R13452. No gene is listed for this step.
(2) 3-Hydroxypropanoate <=> 3-Oxopropanoate (R13457). Catalysed by 3-hydroxypropionate dehydrogenase: VIBNI_B2100.
(3) 3-Oxopropanoate => Acetyl-CoA. 3-Oxopropanoate + CoA + NAD+ <=> Acetyl-CoA + CO2 + NADH + H+ (R00705, EC 1.2.1.18, 1.2.1.27). Catalysed by malonate-semialdehyde dehydrogenase (acetylating) / methylmalonate-semialdehyde dehydrogenase: mmsA (VIBNI_A0949), mmsA (VIBNI_A2098), mmsA (VIBNI_A2144), mmsA (VIBNI_B2099). Alternatively: 3-Oxopropanoate + CoA + NADP+ <=> Acetyl-CoA + CO2 + NADPH + H+ (R00706, EC 1.2.1.18). Catalysed by malonate-semialdehyde dehydrogenase (acetylating) / methylmalonate-semialdehyde dehydrogenase: mmsA.

[Further reactions]
- Propenoyl-CoA <=> 3-Hydroxypropionyl-CoA. 3-Hydroxypropionyl-CoA <=> Propenoyl-CoA + H2O (R03045, EC 4.2.1.17). Catalysed by 3-hydroxyacyl-CoA dehydrogenase / enoyl-CoA hydratase / 3-hydroxybutyryl-CoA epimerase: fadJ (VIBNI_A0766); 3-hydroxyacyl-CoA dehydrogenase / enoyl-CoA hydratase / 3-hydroxybutyryl-CoA epimerase / enoyl-CoA isomerase: fadB (VIBNI_A0032).
- Oxaloacetate + Propanoyl-CoA <=> 2-Methylcitrate. 2-Methylcitrate + CoA <=> Propanoyl-CoA + Oxaloacetate + H2O (R00931, EC 2.3.3.5). Catalysed by 2-methylcitrate synthase: prpC (VIBNI_A1831).
- 2-Methylcitrate => (Z)-But-2-ene-1,2,3-tricarboxylate. 2-Methylcitrate <=> (Z)-But-2-ene-1,2,3-tricarboxylate + H2O (R04424, EC 4.2.1.79). Catalysed by 2-methylcitrate dehydratase: prpD (VIBNI_A1830), VIBNI_B0519.
- (Z)-But-2-ene-1,2,3-tricarboxylate <=> (2S,3R)-3-Hydroxybutane-1,2,3-tricarboxylate. (2S,3R)-3-Hydroxybutane-1,2,3-tricarboxylate <=> (Z)-But-2-ene-1,2,3-tricarboxylate + H2O (R04425, EC 4.2.1.99). Catalysed by aconitate hydratase 2 / 2-methylisocitrate dehydratase: acnB (VIBNI_A2842).
- (2S,3R)-3-Hydroxybutane-1,2,3-tricarboxylate <=> Succinate. (2S,3R)-3-Hydroxybutane-1,2,3-tricarboxylate <=> Pyruvate + Succinate (R00409, EC 4.1.3.30). Catalysed by isocitrate/methylisocitrate lyase: aceA (VIBNI_A1521); methylisocitrate lyase: prpB (VIBNI_A1832).
- Propanoyl-CoA <=> Propionyladenylate. Propionyladenylate + CoA <=> AMP + Propanoyl-CoA (R00926, EC 6.2.1.1, 6.2.1.17). Catalysed by acetyl-CoA synthetase: acs (VIBNI_A3298); propionyl-CoA synthetase: prpE (VIBNI_A1829).
- Propionyladenylate <=> Propanoate. ATP + Propanoate <=> Diphosphate + Propionyladenylate (R01354, EC 6.2.1.1, 6.2.1.17). Catalysed by acetyl-CoA synthetase: acs; propionyl-CoA synthetase: prpE.
- Propanoyl phosphate <=> Propanoyl-CoA. Propanoyl-CoA + Orthophosphate <=> Propanoyl phosphate + CoA (R00921, EC 2.3.1.8). Catalysed by phosphate acetyltransferase: pta (VIBNI_B0182); phosphate acetyltransferase: pta (VIBNI_A2402).
- 2-Oxobutanoate <=> Propanoyl-CoA. 2-Oxobutanoate + CoA <=> Propanoyl-CoA + Formate (R06987, EC 2.3.1.54). Catalysed by formate C-acetyltransferase: pflB (VIBNI_A1095).
- Thiamin diphosphate + 2-Oxobutanoate => 2-(alpha-Hydroxypropyl)thiamine diphosphate. 2-Oxobutanoate + Thiamin diphosphate <=> 2-(alpha-Hydroxypropyl)thiamine diphosphate + CO2 (R10996, EC 1.2.4.4). Catalysed by 2-oxoisovalerate dehydrogenase E1 component subunit alpha: bkdA1 (VIBNI_A0968); 2-oxoisovalerate dehydrogenase E1 component subunit beta: bkdA2 (VIBNI_A0969).
- 2-(alpha-Hydroxypropyl)thiamine diphosphate + Enzyme N6-(lipoyl)lysine <=> Enzyme N6-(S-propyldihydrolipoyl)lysine + Thiamin diphosphate (R10997, EC 1.2.4.4). Catalysed by 2-oxoisovalerate dehydrogenase E1 component subunit alpha: bkdA1; 2-oxoisovalerate dehydrogenase E1 component subunit beta: bkdA2.
- Enzyme N6-(S-propyldihydrolipoyl)lysine => Enzyme N6-(dihydrolipoyl)lysine + Propanoyl-CoA. Propanoyl-CoA + Enzyme N6-(dihydrolipoyl)lysine <=> CoA + Enzyme N6-(S-propyldihydrolipoyl)lysine (R10998, EC 2.3.1.168). Catalysed by 2-oxoisovalerate dehydrogenase E2 component (dihydrolipoyl transacylase): bkdB (VIBNI_A0970).
- Enzyme N6-(dihydrolipoyl)lysine => Enzyme N6-(lipoyl)lysine. Enzyme N6-(dihydrolipoyl)lysine + NAD+ <=> Enzyme N6-(lipoyl)lysine + NADH + H+ (R07618, EC 1.8.1.4). Catalysed by dihydrolipoyl dehydrogenase: lpd (VIBNI_A0183), VIBNI_A3589.
- Propanoate <=> Propanoyl-CoA. Acetyl-CoA + Propanoate <=> Acetate + Propanoyl-CoA (R00928, EC 2.8.3.1). Catalysed by propionate CoA-transferase: VIBNI_B0422.
- Propanoate <=> Propanoyl phosphate. ATP + Propanoate <=> ADP + Propanoyl phosphate (R01353, EC 2.7.2.1). Catalysed by acetate kinase: ackA (VIBNI_A2401), ackA (VIBNI_B1211).
- Propenoyl-CoA => Propanoyl-CoA. Propanoyl-CoA + NADP+ <=> Propenoyl-CoA + NADPH + H+ (R00919, EC 1.3.1.-). Catalysed by acrylyl-CoA reductase (NADPH): yhdH (VIBNI_A0016).
- 3-Oxopropanoate <=> beta-Alanine. L-Alanine + 3-Oxopropanoate <=> Pyruvate + beta-Alanine (R00907, EC 2.6.1.18). Catalysed by beta-alanine--pyruvate transaminase: VIBNI_A2099.
- Acetyl-CoA => Malonyl-CoA. ATP + Acetyl-CoA + HCO3- <=> ADP + Orthophosphate + Malonyl-CoA (R00742, EC 6.4.1.2). Catalysed by acetyl-CoA carboxylase, biotin carboxylase subunit: accC (VIBNI_A3303), accC (VIBNI_B0749); acetyl-CoA carboxylase carboxyl transferase subunit alpha: accA (VIBNI_A2488); acetyl-CoA carboxylase carboxyl transferase subunit beta: accD (VIBNI_A0805); acetyl-CoA carboxylase biotin carboxyl carrier protein: accB (VIBNI_A3302), VIBNI_B0750.
- (S)-Methylmalonate semialdehyde => Propanoyl-CoA. (S)-Methylmalonate semialdehyde + CoA + NAD+ <=> Propanoyl-CoA + CO2 + NADH + H+ (R00935, EC 1.2.1.27). Catalysed by malonate-semialdehyde dehydrogenase (acetylating) / methylmalonate-semialdehyde dehydrogenase: mmsA.
- Succinate <=> Succinyl-CoA. ATP + Succinate + CoA <=> ADP + Orthophosphate + Succinyl-CoA (R00405, EC 6.2.1.5). Catalysed by succinyl-CoA synthetase alpha subunit: sucD (VIBNI_A2560); succinyl-CoA synthetase beta subunit: sucC (VIBNI_A2561).
- Glycerone phosphate => Methylglyoxal. Glycerone phosphate <=> Methylglyoxal + Orthophosphate (R01016, EC 4.2.3.3). Catalysed by methylglyoxal synthase: mgsA (VIBNI_B1246).
- Methylglyoxal => Hydroxyacetone. Methylglyoxal + NADPH + H+ <=> Hydroxyacetone + NADP+ (R02528, EC 1.1.1.-). Catalysed by NADP-dependent alcohol dehydrogenase: yqhD (VIBNI_B1991).
- Hydroxyacetone => Propane-1,2-diol. Propane-1,2-diol + NAD+ <=> Hydroxyacetone + NADH + H+ (R10717, EC 1.1.1.6). Catalysed by glycerol dehydrogenase: VIBNI_B1799.
- Methylglyoxal => Hydroxyacetone. Methylglyoxal + NADH + H+ <=> Hydroxyacetone + NAD+ (R10718, EC 1.1.1.-). Catalysed by methylglyoxal reductase: yhdN (VIBNI_B2106).
- (S)-Lactaldehyde <=> Methylglyoxal. (S)-Lactaldehyde + NAD+ <=> Methylglyoxal + NADH + H+ (R10715, EC 1.1.1.6). Catalysed by glycerol dehydrogenase: VIBNI_B1799.
- (S)-Lactate <=> Lactoyl-CoA. Lactoyl-CoA + Propanoate <=> (S)-Lactate + Propanoyl-CoA (R01449, EC 2.8.3.1). Catalysed by propionate CoA-transferase: VIBNI_B0422.

[Compounds on the reference map, across all species]
Acetyl-CoA; Succinate; Thiamin diphosphate; Malonyl-CoA; Succinyl-CoA; beta-Alanine; Propanoyl-CoA; 2-Oxobutanoate; Glycerone phosphate; Propanoate; (S)-Lactate; 3-Oxopropanoate; (S)-Lactaldehyde; Propanal; Acrylic acid; Methylglyoxal; Propane-1,2-diol; (S)-Methylmalonyl-CoA; Propynoate; Lactoyl-CoA; Propenoyl-CoA; 3-Hydroxypropanoate; (R)-Methylmalonyl-CoA; Methylmalonate; 2-Methylcitrate; beta-Alanyl-CoA; Propanoyl phosphate; (Z)-But-2-ene-1,2,3-tricarboxylate; (2S,3R)-3-Hydroxybutane-1,2,3-tricarboxylate; Hydroxyacetone; 3-Hydroxypropionyl-CoA; Propane-1-ol; Propionyladenylate; 2-Hydroxybutanoic acid; 3-Oxopropionyl-CoA; (S)-Methylmalonate semialdehyde; Enzyme N6-(lipoyl)lysine; Enzyme N6-(dihydrolipoyl)lysine; 2-(alpha-Hydroxypropyl)thiamine diphosphate; Enzyme N6-(S-propyldihydrolipoyl)lysine; 2-Methyl-trans-aconitate

[Modules complete in this genome]
- Methylcitrate cycle (M00982)

[Related pathways]
- Glycolysis / Gluconeogenesis; Citrate cycle (TCA cycle); Glycine, serine and threonine metabolism; Cysteine and methionine metabolism; Valine, leucine and isoleucine degradation; beta-Alanine metabolism; Pyruvate metabolism; C5-Branched dibasic acid metabolism; Pantothenate and CoA biosynthesis
